Organism: Mycobacterium parascrofulaceum ATCC BAA-614. Proteins placed by automatic annotation (unreviewed entries).

Other members. Genes: lspA (HMPREF0591_0430, D5P2N6)

Pathway: lipoprotein biosynthesis (signal peptide cleavage) (protein modification) in Mycobacterium parascrofulaceum ATCC BAA-614.
